# Phytohormone action > gibberellin > biosynthesis > ent-copalyl diphosphate synthase

Organism: Oryza sativa Japonica Group
Source: MapMan bin assignment (MapMan store resource 541)

Genes assigned to this bin (3):
- LOC4335090 (syn-copalyl diphosphate synthase-like)
- LOC4329013 (ent-copalyl diphosphate synthase 1, chloroplastic-like)
- LOC9266189 (ent-copalyl diphosphate synthase 2-like)

Identifier: 11.6.1.1
Parent bin: Phytohormone action > gibberellin > biosynthesis
